S-adenosylmethioninamine biosynthesis in Torulaspora delbrueckii

Class: Amine and polyamine biosynthesis. Proteins placed by automatic annotation (unreviewed entries).

Sub-pathway: S-adenosylmethioninamine from S-adenosyl-L-methionine
Step 1 of 1: adenosylmethionine decarboxylase (EC 4.1.1.50). Genes: TDEL0B00970 (TDEL_0B00970, G8ZNN2)
  S-adenosyl-L-methionine + H(+) = S-adenosyl 3-(methylsulfanyl)propylamine + CO2 [RHEA:15981]
